1-deoxy-D-xylulose 5-phosphate biosynthesis in Paractinoplanes abujensis

Class: Metabolic intermediate biosynthesis. Proteins placed by automatic annotation (unreviewed entries).

Sub-pathway: 1-deoxy-D-xylulose 5-phosphate from D-glyceraldehyde 3-phosphate and pyruvate
Step 1 of 1: 1-deoxy-D-xylulose-5-phosphate synthase (EC 2.2.1.7). Genes: dxs (BKA14_007628, A0A7W7G6J2)
  D-glyceraldehyde 3-phosphate + pyruvate + H(+) = 1-deoxy-D-xylulose 5-phosphate + CO2 [RHEA:12605]
